Pathway: Nicotinate and nicotinamide metabolism - Methanosarcina thermophila TM-1
KEGG pathway mthr00760
Organism: Methanosarcina thermophila TM-1 (Prokaryotes > Archaea > Methanobacteriota > Methanosarcina)
Projected from a reference pathway through KEGG orthologs, so not all of it need apply to this organism.
Class: Metabolism > Metabolism of cofactors and vitamins

NAD biosynthesis, aspartate => quinolinate => NAD (module M00115, partly present)
(1) L-Aspartate => Iminoaspartate. L-Aspartate + NAD+ <=> Iminoaspartate + NADH + H+ (R07410, EC 1.4.1.21). Catalysed by aspartate dehydrogenase: MSTHT_1334. Alternatively: L-Aspartate + NADP+ <=> Iminoaspartate + NADPH + H+ (R07407, EC 1.4.1.21). Catalysed by aspartate dehydrogenase: MSTHT_1334.
(2) Iminoaspartate => Quinolinate. Quinolinate + 2 H2O + Orthophosphate <=> Iminoaspartate + Glycerone phosphate (R04292, EC 2.5.1.72). Catalysed by quinolinate synthase: MSTHT_0343, MSTHT_1333.
(3) Quinolinate => Nicotinate D-ribonucleotide. Nicotinate D-ribonucleotide + Diphosphate + CO2 <=> Quinolinate + 5-Phospho-alpha-D-ribose 1-diphosphate (R03348, EC 2.4.2.19). Catalysed by nicotinate-nucleotide pyrophosphorylase (carboxylating): MSTHT_1335.
(4) Nicotinate D-ribonucleotide <=> Deamino-NAD+. ATP + Nicotinate D-ribonucleotide <=> Diphosphate + Deamino-NAD+ (R03005, EC 2.7.7.1). Catalysed by nicotinamide-nucleotide adenylyltransferase: MSTHT_2390.
(5) Deamino-NAD+ => NAD+. ATP + Deamino-NAD+ + Ammonia <=> AMP + Diphosphate + NAD+ (R00189, EC 6.3.1.5). Catalysed by NAD+ synthase: MSTHT_1196, MSTHT_1078, MSTHT_2403.

Further reactions
- Succinate semialdehyde => Succinate. Succinate semialdehyde + NAD+ + H2O <=> Succinate + NADH + H+ (R00713, EC 1.2.1.16). Catalysed by succinate-semialdehyde dehydrogenase / glutarate-semialdehyde dehydrogenase: MSTHT_2255, MSTHT_0860, MSTHT_2517.
- Succinate semialdehyde => Succinate. Succinate semialdehyde + NADP+ + H2O <=> Succinate + NADPH + H+ (R00714, EC 1.2.1.16, 1.2.1.79). Catalysed by succinate-semialdehyde dehydrogenase / glutarate-semialdehyde dehydrogenase: MSTHT_2255, MSTHT_0860, MSTHT_2517.
- Nicotinate D-ribonucleotide <=> Nicotinate. Nicotinate D-ribonucleotide + Diphosphate + ADP + Orthophosphate <=> Nicotinate + 5-Phospho-alpha-D-ribose 1-diphosphate + ATP + H2O + H+ (R01724, EC 6.3.4.21). Catalysed by nicotinate phosphoribosyltransferase: MSTHT_0590.
- Nicotinate D-ribonucleotide => Nicotinate D-ribonucleoside. Nicotinate D-ribonucleotide + H2O <=> Nicotinate D-ribonucleoside + Orthophosphate (R03346, EC 3.1.3.5). Catalysed by 5'/3'-nucleotidase: MSTHT_1889.
- Deamino-NAD+ => Nicotinate D-ribonucleotide. Deamino-NAD+ + H2O <=> AMP + Nicotinate D-ribonucleotide (R03004, EC 3.6.1.22). Catalysed by NAD+ diphosphatase: MSTHT_0293.
- NAD+ => Nicotinamide D-ribonucleotide. NAD+ + H2O <=> AMP + Nicotinamide D-ribonucleotide (R00103, EC 3.6.1.22). Catalysed by NAD+ diphosphatase: MSTHT_0293.
- Nicotinamide D-ribonucleotide <=> NAD+. ATP + Nicotinamide D-ribonucleotide <=> Diphosphate + NAD+ (R00137, EC 2.7.7.1). Catalysed by nicotinamide-nucleotide adenylyltransferase: MSTHT_2390.
- NAD+ => NADP+. ATP + NAD+ <=> ADP + NADP+ (R00104, EC 2.7.1.23). Catalysed by NAD+ kinase: MSTHT_0431.
- Nicotinamide D-ribonucleotide => Nicotinamide-beta-riboside. Nicotinamide D-ribonucleotide + H2O <=> Nicotinamide-beta-riboside + Orthophosphate (R02323, EC 3.1.3.5). Catalysed by 5'/3'-nucleotidase: MSTHT_1889.
